Organism: Bremerella alba. Proteins placed by automatic annotation (unreviewed entries).

Sub-pathway: (S)-tetrahydrodipicolinate from L-aspartate
Step 1 of 4: aspartate kinase (EC 2.7.2.4). Genes: HOV93_08540 (A0A7V8V2E1)
  L-aspartate + ATP = 4-phospho-L-aspartate + ADP [RHEA:23776]
Step 2 of 4: aspartate-semialdehyde dehydrogenase (EC 1.2.1.11). Genes: asd2 (HOV93_30380, A0A7V9A7X8)
  L-aspartate 4-semialdehyde + phosphate + NADP(+) = 4-phospho-L-aspartate + NADPH + H(+) [RHEA:24284]
Step 3 of 4: 4-hydroxy-tetrahydrodipicolinate synthase (EC 4.3.3.7). Genes: dapA_4 (HOV93_23770, A0A7V9A799)
  L-aspartate 4-semialdehyde + pyruvate = (2S,4S)-4-hydroxy-2,3,4,5-tetrahydrodipicolinate + H2O + H(+) [RHEA:34171]
Step 4 of 4: 4-hydroxy-tetrahydrodipicolinate reductase (EC 1.17.1.8). Genes: dapB (HOV93_36190, A0A7V8V7P5)
  (S)-2,3,4,5-tetrahydrodipicolinate + NADP(+) + H2O = (2S,4S)-4-hydroxy-2,3,4,5-tetrahydrodipicolinate + NADPH + H(+) [RHEA:35331]
  (S)-2,3,4,5-tetrahydrodipicolinate + NAD(+) + H2O = (2S,4S)-4-hydroxy-2,3,4,5-tetrahydrodipicolinate + NADH + H(+) [RHEA:35323]

Sub-pathway: DL-2,6-diaminopimelate from LL-2,6-diaminopimelate
Step 1 of 1: diaminopimelate epimerase (EC 5.1.1.7). Genes: dapF (HOV93_32230, A0A7V8V7C6)
  (2S,6S)-2,6-diaminopimelate = meso-2,6-diaminopimelate [RHEA:15393]

Sub-pathway: L-lysine from DL-2,6-diaminopimelate
Step 1 of 1: diaminopimelate decarboxylase (EC 4.1.1.20). Genes: lysA_2 (HOV93_46740, A0A7V8V9K3)
  meso-2,6-diaminopimelate + H(+) = L-lysine + CO2 [RHEA:15101]

Pathway: L-lysine biosynthesis via DAP pathway (amino-acid biosynthesis) in Bremerella alba.
